UMP biosynthesis via salvage pathway in Streptococcus hillyeri

Class: Pyrimidine metabolism. Proteins placed by automatic annotation (unreviewed entries).

Sub-pathway: UMP from uracil
Step 1 of 1: uracil phosphoribosyltransferase (EC 2.4.2.9). Genes: upp (EAF07_03115, A0A3L9DZ98)
  UMP + diphosphate = 5-phospho-alpha-D-ribose 1-diphosphate + uracil [RHEA:13017]

Sub-pathway: UMP from uridine
Step 1 of 1: uridine/cytidine kinase (EC 2.7.1.48). Genes: udk (EAF07_08950, A0A3L9DRN3)
  cytidine + ATP = CMP + ADP + H(+) [RHEA:24674]
  uridine + ATP = UMP + ADP + H(+) [RHEA:16825]
